# Cagra.13365s0005 targets

Organism: Capsella grandiflora
Source: PlantRegMap
Method: promoter motif matches that lie in conserved elements or pass the FunTFBS conservation filter

Targets with a functional binding site (FunTFBS) (12):
Cagra.1361s0021, Cagra.3217s0004, Cagra.9568s0004, Cagra.2864s0001, Cagra.2925s0003, Cagra.7127s0004, Cagra.1378s0008, Cagra.17944s0002, Cagra.0690s0056, Cagra.1968s0104, Cagra.3467s0008, Cagra.0716s0072

Targets with a motif in a conserved element (56):
Cagra.0050s0039, Cagra.0050s0109, Cagra.0050s0110, Cagra.0086s0061, Cagra.0133s0017, Cagra.0306s0002, Cagra.0316s0045, Cagra.0448s0026, Cagra.0483s0060, Cagra.0551s0015, Cagra.0562s0017, Cagra.0612s0104, Cagra.0736s0021, Cagra.0834s0052, Cagra.0846s0009, Cagra.0897s0042, Cagra.0897s0074, Cagra.0926s0029, Cagra.1078s0017, Cagra.1226s0033, Cagra.1415s0001, Cagra.14503s0003, Cagra.1642s0077, Cagra.1671s0021, Cagra.1671s0126,
Cagra.1671s0164, Cagra.1772s0018, Cagra.1822s0047, Cagra.1995s0009, Cagra.2104s0022, Cagra.2175s0039, Cagra.2243s0003, Cagra.2346s0006, Cagra.2637s0007, Cagra.2925s0021, Cagra.3166s0068, Cagra.3346s0033, Cagra.3356s0001, Cagra.3356s0002, Cagra.3501s0016, Cagra.3501s0110, Cagra.3517s0056, Cagra.3807s0037, Cagra.4031s0044, Cagra.4082s0024, Cagra.4082s0025, Cagra.4093s0017, Cagra.4237s0013, Cagra.4354s0022, Cagra.4395s0200,
Cagra.5323s0006, Cagra.6420s0003, Cagra.7354s0005, Cagra.7888s0001, Cagra.9217s0025, Cagra.9801s0017
